ADP-L-glycero-beta-D-manno-heptose biosynthesis in Acetobacter pomorum

Class: Nucleotide-sugar biosynthesis. Proteins placed by automatic annotation (unreviewed entries).

Sub-pathway: ADP-L-glycero-beta-D-manno-heptose from D-glycero-beta-D-manno-heptose 7-phosphate
Step 3 of 4: D-glycero-beta-D-manno-heptose 1-phosphate adenylyltransferase (EC 2.7.7.70); D-glycero-beta-D-manno-heptose-7-phosphate kinase (EC 2.7.1.167). Genes: hldE (CSR02_06855, A0A2G4RCP3)
  D-glycero-beta-D-manno-heptose 1-phosphate + ATP + H(+) = ADP-D-glycero-beta-D-manno-heptose + diphosphate [RHEA:27465]
  D-glycero-beta-D-manno-heptose 7-phosphate + ATP = D-glycero-beta-D-manno-heptose 1,7-bisphosphate + ADP + H(+) [RHEA:27473]
Step 4 of 4: ADP-glyceromanno-heptose 6-epimerase (EC 5.1.3.20). Genes: rfaD (CSR02_08545, A0A2G4RBZ1)
  ADP-D-glycero-beta-D-manno-heptose = ADP-L-glycero-beta-D-manno-heptose [RHEA:17577]
